Organism: Zeimonas arvi. Proteins placed by automatic annotation (unreviewed entries).

Sub-pathway: L-leucine from 3-methyl-2-oxobutanoate
Step 1 of 4: 2-isopropylmalate synthase (EC 2.3.3.13). Genes: leuA (FHP08_15830, A0A5C8NS96)
  3-methyl-2-oxobutanoate + acetyl-CoA + H2O = (2S)-2-isopropylmalate + CoA + H(+) [RHEA:21524]
Step 2 of 4: 3-isopropylmalate dehydratase (EC 4.2.1.33). Genes: leuC (FHP08_17330, A0A5C8NP42), leuD (FHP08_17340, A0A5C8NQD0)
  (2R,3S)-3-isopropylmalate = (2S)-2-isopropylmalate [RHEA:32287]
Step 3 of 4: 3-isopropylmalate dehydrogenase (EC 1.1.1.85). Genes: leuB (FHP08_17345, A0A5C8NL66)
  (2R,3S)-3-isopropylmalate + NAD(+) = 4-methyl-2-oxopentanoate + CO2 + NADH [RHEA:32271]
Step 4 of 4: branched-chain-amino-acid transaminase (EC 2.6.1.42). Genes: ilvE (FHP08_03490, A0A5C8P616)
  L-isoleucine + 2-oxoglutarate = (S)-3-methyl-2-oxopentanoate + L-glutamate [RHEA:24801]
  L-valine + 2-oxoglutarate = 3-methyl-2-oxobutanoate + L-glutamate [RHEA:24813]
  L-leucine + 2-oxoglutarate = 4-methyl-2-oxopentanoate + L-glutamate [RHEA:18321]

Pathway: L-leucine biosynthesis (amino-acid biosynthesis) in Zeimonas arvi.
